Organism: Solanum tuberosum
Source: MapMan bin assignment (Mercator4 v7, UniTato)

Polymerase-IV branch (17):
Soltu.DM.01G005850, Soltu.DM.01G027780, Soltu.DM.01G042230, Soltu.DM.01G042250, Soltu.DM.01G042260, Soltu.DM.03G025140, Soltu.DM.03G028080, Soltu.DM.03G035670, Soltu.DM.06G010310, Soltu.DM.06G028860, Soltu.DM.07G016700, Soltu.DM.08G014630, Soltu.DM.08G015790, Soltu.DM.10G001360, Soltu.DM.10G002540, Soltu.DM.11G023780, Soltu.DM.12G021520

Polymerase-V branch (25):
Soltu.DM.10G010860, Soltu.DM.10G010820, Soltu.DM.11G004540, Soltu.DM.09G024790, Soltu.DM.10G010780, Soltu.DM.01G049820, Soltu.DM.12G003300, Soltu.DM.10G030090, Soltu.DM.03G022380, Soltu.DM.04G037800, Soltu.DM.06G013820, Soltu.DM.10G010790, Soltu.DM.02G006560, PGSC0003DMG400032269, Soltu.DM.10G010770, Soltu.DM.10G010670, Soltu.DM.04G034860, Soltu.DM.04G012140, Soltu.DM.10G010840, Soltu.DM.09G027520, Soltu.DM.09G024860, Soltu.DM.04G000230, Soltu.DM.03G022420, Soltu.DM.04G012130, Sotub09g023670

MOM1 regulatory complex (6):
Soltu.DM.01G034230, Soltu.DM.01G039020, Soltu.DM.06G006340, Soltu.DM.06G026720, Soltu.DM.08G004520, Soltu.DM.11G022860

Non-canonical (5):
Soltu.DM.02G006180, Soltu.DM.02G012280, Soltu.DM.02G012290, Soltu.DM.02G024340, Soltu.DM.11G018510

MapMan bin: Chromatin organisation > epigenetic state regulation > RNA-directed DNA methylation (RdDM) pathway
Identifier: 11.5.1
Parent bin: Chromatin organisation > epigenetic state regulation
Child terms with annotated genes: Chromatin organisation > epigenetic state regulation > RNA-directed DNA methylation (RdDM) pathway > RNA polymerase-IV branch (siRNA generation) (17); Chromatin organisation > epigenetic state regulation > RNA-directed DNA methylation (RdDM) pathway > RNA polymerase-V branch (25); Chromatin organisation > epigenetic state regulation > RNA-directed DNA methylation (RdDM) pathway > MOM1 regulatory complex (6); Chromatin organisation > epigenetic state regulation > RNA-directed DNA methylation (RdDM) pathway > non-canonical RdDM pathway (5)
